Gut microbiome atlas model msp_0930: Riboflavin metabolism
Organism: unclassified Lachnospiraceae (metagenomic species pangenome msp_0930)
5 reactions.
The model file names no subsystems; reactions are grouped by the subsystem or pathway that their identifiers have in BiGG, VMH, KEGG or MetaCyc, so a group may be only a fragment of its pathway.

reaction | equation | compartment | EC | gene rule | PMID
rxn05039: pyrimidine phosphatase | H2O + 5-Amino-6--5-phosphoribitylaminouracil => Phosphate + H+ + 4--1-D-Ribitylamino-5-aminouracil | cytosol | 3.1.3.- | - | -
rxn03080: 6,7-Dimethyl-8-(1-D-ribityl)lumazine:6,7-dimethyl-8-(1-D-ribityl) | 4--1-D-Ribitylamino-5-aminouracil + 3-4-dihydroxy-2-butanone4-phosphate <=> 2 H2O + Phosphate + H+ + 6-7-Dimethyl-8--1-D-ribityllumazine | cytosol | 2.5.1.9 | - | -
rxn00122: ATP:FMN adenylyltransferase | ATP + FMN => PPi + FAD | cytosol | 2.7.7.2 | - | -
rxn00391: Riboflavin-5-phosphate phosphohydrolase (acid optimum) | H2O + FMN => Phosphate + H+ + Riboflavin | cytosol | 3.1.3.2 | - | -
rxn00392: ATP:riboflavin 5'-phosphotransferase | ATP + Riboflavin => ADP + FMN | cytosol | 2.7.1.26 | - | -